Pathway: Selenocompound metabolism - Acinetobacter pseudolwoffii XMC5X702
KEGG pathway apse00450
Organism: Acinetobacter pseudolwoffii XMC5X702 (Prokaryotes > Bacteria > other Gammaproteobacteria > Moraxellales)
The steps and any description are KEGG's general ones. This genome's genes are matched to them by orthology.
Only part of this genome's gene assignments is listed here.
Class: Metabolism > Metabolism of other amino acids

[Reactions]
* Selenate => Adenylyl selenate. ATP + Selenate <=> Diphosphate + Adenylyl selenate (R04929, EC 2.7.7.4). Catalysed by sulfate adenylyltransferase subunit 2: cysD (LDO52_10105).
